A KEGG organism pathway
Organism: Brevundimonas diminuta (Prokaryotes > Bacteria > Alphaproteobacteria > Brevundimonas)
Projected from a reference pathway through KEGG orthologs, so not all of it need apply to this organism.

## Reaction sequence 1
1. Acetyl-CoA + Oxaloacetate <=> Citrate. Citrate + CoA <=> Acetyl-CoA + H2O + Oxaloacetate (R00351, EC 2.3.3.1). Catalysed by citrate synthase: gltA (EQG53_10175).
2. Citrate <=> Isocitrate. Citrate <=> cis-Aconitate + H2O (R01325, EC 4.2.1.3). Catalysed by aconitate hydratase: acnA (EQG53_03860). Then: Isocitrate <=> cis-Aconitate + H2O (R01900, EC 4.2.1.3). Catalysed by aconitate hydratase: acnA. Alternatively: Citrate <=> Isocitrate (R01324, EC 4.2.1.3). Catalysed by aconitate hydratase: acnA.
3. Isocitrate => 2-Oxoglutarate. Isocitrate + NADP+ <=> Oxalosuccinate + NADPH + H+ (R01899, EC 1.1.1.42). Catalysed by isocitrate dehydrogenase: EQG53_00155. Then: Oxalosuccinate <=> 2-Oxoglutarate + CO2 (R00268, EC 1.1.1.42). Catalysed by isocitrate dehydrogenase: EQG53_00155. Alternatively: Isocitrate + NADP+ <=> 2-Oxoglutarate + CO2 + NADPH + H+ (R00267, EC 1.1.1.42). Catalysed by isocitrate dehydrogenase: EQG53_00155.
4. 2-Oxoglutarate + Enzyme N6-(lipoyl)lysine => [Dihydrolipoyllysine-residue succinyltransferase] S-succinyldihydrolipoyllysine. 2-Oxoglutarate + Thiamin diphosphate <=> 3-Carboxy-1-hydroxypropyl-ThPP + CO2 (R00621, EC 1.2.4.2). Catalysed by 2-oxoglutarate dehydrogenase E1 component: EQG53_03400. Then: 3-Carboxy-1-hydroxypropyl-ThPP + Enzyme N6-(lipoyl)lysine <=> [Dihydrolipoyllysine-residue succinyltransferase] S-succinyldihydrolipoyllysine + Thiamin diphosphate (R03316, EC 1.2.4.2). Catalysed by 2-oxoglutarate dehydrogenase E1 component: EQG53_03400. Alternatively: 2-Oxoglutarate + Enzyme N6-(lipoyl)lysine <=> [Dihydrolipoyllysine-residue succinyltransferase] S-succinyldihydrolipoyllysine + CO2 (R01700, EC 1.2.4.2). Catalysed by 2-oxoglutarate dehydrogenase E1 component: EQG53_03400.
5. [Dihydrolipoyllysine-residue succinyltransferase] S-succinyldihydrolipoyllysine <=> Succinyl-CoA + Enzyme N6-(dihydrolipoyl)lysine. Succinyl-CoA + Enzyme N6-(dihydrolipoyl)lysine <=> CoA + [Dihydrolipoyllysine-residue succinyltransferase] S-succinyldihydrolipoyllysine (R02570, EC 2.3.1.61). Catalysed by 2-oxoglutarate dehydrogenase E2 component (dihydrolipoamide succinyltransferase): odhB (EQG53_03395).
6. Enzyme N6-(dihydrolipoyl)lysine <=> Enzyme N6-(lipoyl)lysine. Enzyme N6-(dihydrolipoyl)lysine + NAD+ <=> Enzyme N6-(lipoyl)lysine + NADH + H+ (R07618, EC 1.8.1.4). Catalysed by dihydrolipoyl dehydrogenase: lpdA (EQG53_11735), lpdA (EQG53_01705), lpdA (EQG53_02115).
7. Succinyl-CoA <=> Succinate. ATP + Succinate + CoA <=> ADP + Orthophosphate + Succinyl-CoA (R00405, EC 6.2.1.5). Catalysed by succinyl-CoA synthetase alpha subunit: sucD (EQG53_03405); succinyl-CoA synthetase beta subunit: EQG53_03410. Alternatively: Succinyl-CoA + Acetate <=> Acetyl-CoA + Succinate (R10343, EC 2.8.3.18). Catalysed by succinyl-CoA:acetate CoA-transferase: EQG53_14275.
8. Succinate <=> Fumarate. Quinone + Succinate <=> Hydroquinone + Fumarate (R02164, EC 1.3.5.1). Catalysed by succinate dehydrogenase flavoprotein subunit: EQG53_03700; succinate dehydrogenase iron-sulfur subunit: EQG53_03705; succinate dehydrogenase cytochrome b subunit: sdhC (EQG53_03690); succinate dehydrogenase membrane anchor subunit: EQG53_03695.
9. Fumarate <=> (S)-Malate. (S)-Malate <=> Fumarate + H2O (R01082, EC 4.2.1.2). Catalysed by fumarate hydratase, class II: fumC (EQG53_12865).
10. (S)-Malate <=> Oxaloacetate. (S)-Malate + NAD+ <=> Oxaloacetate + NADH + H+ (R00342, EC 1.1.1.37). Catalysed by malate dehydrogenase: mdh (EQG53_03675).

## Reaction sequence 2
1. Pyruvate + Thiamin diphosphate => 2-(alpha-Hydroxyethyl)thiamine diphosphate. Pyruvate + Thiamin diphosphate <=> 2-(alpha-Hydroxyethyl)thiamine diphosphate + CO2 (R00014, EC 1.2.4.1). Catalysed by pyruvate dehydrogenase E1 component subunit alpha: pdhA (EQG53_11710); pyruvate dehydrogenase E1 component subunit beta: EQG53_11715.
2. 2-(alpha-Hydroxyethyl)thiamine diphosphate + Enzyme N6-(lipoyl)lysine <=> [Dihydrolipoyllysine-residue acetyltransferase] S-acetyldihydrolipoyllysine + Thiamin diphosphate (R03270, EC 1.2.4.1). Catalysed by pyruvate dehydrogenase E1 component subunit alpha: pdhA; pyruvate dehydrogenase E1 component subunit beta: EQG53_11715.
3. [Dihydrolipoyllysine-residue acetyltransferase] S-acetyldihydrolipoyllysine <=> Acetyl-CoA + Enzyme N6-(dihydrolipoyl)lysine. Acetyl-CoA + Enzyme N6-(dihydrolipoyl)lysine <=> CoA + [Dihydrolipoyllysine-residue acetyltransferase] S-acetyldihydrolipoyllysine (R02569, EC 2.3.1.12). Catalysed by pyruvate dehydrogenase E2 component (dihydrolipoyllysine-residue acetyltransferase): EQG53_11725.
- Alternative to steps 1-3: Pyruvate => Acetyl-CoA. Pyruvate + CoA + NAD+ <=> Acetyl-CoA + CO2 + NADH + H+ (R00209, EC 1.2.1.104). Catalysed by pyruvate dehydrogenase E1 component subunit alpha: pdhA; pyruvate dehydrogenase E1 component subunit beta: EQG53_11715; dihydrolipoyl dehydrogenase: lpdA; pyruvate dehydrogenase E2 component (dihydrolipoyllysine-residue acetyltransferase): EQG53_11725.
4. Enzyme N6-(dihydrolipoyl)lysine <=> Enzyme N6-(lipoyl)lysine. Reaction R07618 (lpdA), as in step 6 of reaction sequence 1.

## Further reactions
- Oxaloacetate => Phosphoenolpyruvate. GTP + Oxaloacetate <=> GDP + Phosphoenolpyruvate + CO2 (R00431, EC 4.1.1.32). Catalysed by phosphoenolpyruvate carboxykinase (GTP): EQG53_09310.
- Oxaloacetate => Phosphoenolpyruvate. ITP + Oxaloacetate <=> IDP + Phosphoenolpyruvate + CO2 (R00726, EC 4.1.1.32). Catalysed by phosphoenolpyruvate carboxykinase (GTP): EQG53_09310.

This pathway is Citrate cycle (TCA cycle) - Brevundimonas diminuta.
KEGG pathway bdm00020
Class: Metabolism > Carbohydrate metabolism

## Modules complete in this genome
- Citrate cycle, first carbon oxidation, oxaloacetate => 2-oxoglutarate (M00010)
- Citrate cycle, second carbon oxidation, 2-oxoglutarate => oxaloacetate (M00011)
- Gluconeogenesis, oxaloacetate => fructose-6P (M00003)
- Citrate cycle (TCA cycle, Krebs cycle) (M00009)
- Pyruvate oxidation, pyruvate => acetyl-CoA (M00307)
